Agmatine biosynthesis in Marilutibacter aestuarii

Class: Amine and polyamine biosynthesis. Proteins placed by automatic annotation (unreviewed entries).

Sub-pathway: agmatine from L-arginine
Step 1 of 1: arginine decarboxylase (EC 4.1.1.19). Genes: speA (FKV25_02465, A0A508AYU4)
  L-arginine + H(+) = agmatine + CO2 [RHEA:17641]
